A KEGG organism pathway
Organism: Brevundimonas vancanneytii (Prokaryotes > Bacteria > Alphaproteobacteria > Brevundimonas)
Genes are placed on KEGG's reference pathway by orthology. The organism may not use every step.

Genes
  rppH_1 (NCTC9239_00161): RNA pyrophosphohydrolase [K08311; EC 3.6.1.-]
  rne (NCTC9239_01182): Ribonuclease E [K08300; EC 3.1.26.12]
  eno (NCTC9239_01610): Enolase [K01689; EC 4.2.1.11]
  pnp (NCTC9239_03153): Polyribonucleotide nucleotidyltransferase [K00962; EC 2.7.7.8]
  rhlE_2 (NCTC9239_03108): ATP-dependent RNA helicase rhlE [K11927; EC 5.6.2.7]
  rnr (NCTC9239_02031): Ribonuclease R [K12573; EC 3.1.13.1]
  deaD (NCTC9239_00457): Cold-shock DEAD box protein A [K05592; EC 5.6.2.7]
  recQ_1 (NCTC9239_00009): ATP-dependent DNA helicase recQ [K03654; EC 5.6.2.4]
  recQ_2 (NCTC9239_00010): ATP-dependent DNA helicase recQ [K03654; EC 5.6.2.4]
  rho (NCTC9239_03287): Transcription termination factor Rho [K03628]
  NCTC9239_01897: Putative ribonuclease J Rv2752c [K12574; EC 3.1.-.-]
  dnaK (NCTC9239_03145): Heat shock protein 70 [K04043]
  groL (NCTC9239_03374): chaperonin GroEL [K04077; EC 5.6.1.7]
  hfq (NCTC9239_01625): RNA-binding protein Hfq [K03666]
  ppk (NCTC9239_01163): Polyphosphate kinase [K00937; EC 2.7.4.1]
  NCTC9239_02471: polyphosphate kinase 2 [K22468; EC 2.7.4.34]
  cca (NCTC9239_01038): CCA-adding enzyme [K00970; EC 2.7.7.19]

Name of this pathway: RNA degradation - Brevundimonas vancanneytii
KEGG pathway bvy03018
Class: Genetic Information Processing > Folding, sorting and degradation

The correct processing, quality control and turnover of cellular RNA molecules are critical to many aspects in the expression of genetic information. In eukaryotes, two major pathways of mRNA decay exist and both pathways are initiated by poly(A) shortening of the mRNA. In the 5' to 3' pathway, this is followed by decapping which then permits the 5' to 3' exonucleolytic degradation of transcripts. In the 3' to 5' pathway, the exosome, a large multisubunit complex, plays a key role. The exosome exists in archaeal cells, too. In bacteria, endoribonuclease E, a key enzyme involved in RNA decay and processing, organizes a protein complex called degradosome. RNase E or R interacts with the phosphate-dependent exoribonuclease polynucleotide phosphorylase, DEAD-box helicases, and additional factors in the RNA-degrading complex.
